One subsystem of Path2Models BMID000000141588, a genome-scale metabolic model of Meyerozyma guilliermondii (strain ATCC 6260 / CBS 566 / DSM 6381 / JCM 1539 / NBRC 10279 / NRRL Y-324): 4 reactions and 1 gene.
The model assigns no subsystems; reactions are grouped by the KEGG pathway of their KEGG reaction, so a group may be only a fragment of its pathway. Arrows are two-way because the pipeline did not curate directions.

1. Estradiol-17beta:NAD+ 17-oxidoreductase, EC 1.1.1.51, 1.1.1.62
   H(+) + NADH(2-) + estrone ⇌ 17beta-estradiol + NAD(+)  (intracellular)
   Genes: PGUG_04787

2. Estradiol-17beta:NADP+ 17-oxidoreductase, EC 1.1.1.51, 1.1.1.62
   H(+) + estrone + NADPH ⇌ 17beta-estradiol + NADP(+)  (intracellular)
   Genes: PGUG_04787

3. Estriol:NADP+ 17-oxidoreductase, EC 1.1.1.62
   H(+) + 16alpha-hydroxyestrone + NADPH ⇌ estriol + NADP(+)  (intracellular)
   Genes: PGUG_04787

4. Estriol:NAD+ 17-oxidoreductase, EC 1.1.1.62
   H(+) + NADH(2-) + 16alpha-hydroxyestrone ⇌ estriol + NAD(+)  (intracellular)
   Genes: PGUG_04787

Subsystem: Steroid hormone biosynthesis